Regulon: PEQU_32625 targets
Species: Phalaenopsis equestris
Database: PlantRegMap

Genes with the motif in their promoter (361):
PEQU_25852, PEQU_30351, PEQU_00202, PEQU_36699, PEQU_11506, PEQU_10136, PEQU_08189, PEQU_23193, PEQU_33466, PEQU_16657, PEQU_03611, PEQU_32396, PEQU_09936, PEQU_17329, PEQU_23587, PEQU_09007, PEQU_34740, PEQU_16409, PEQU_36631, PEQU_10200, PEQU_29742, PEQU_41927, PEQU_39153, PEQU_19771, PEQU_04963,
PEQU_15420, PEQU_36962, PEQU_39132, PEQU_41004, PEQU_21071, PEQU_26090, PEQU_02517, PEQU_12607, PEQU_05891, PEQU_35042, PEQU_08942, PEQU_27600, PEQU_25695, PEQU_19645, PEQU_33458, PEQU_28580, PEQU_32687, PEQU_13505, PEQU_24359, PEQU_14063, PEQU_16534, PEQU_39349, PEQU_34342, PEQU_29640, PEQU_37839,
PEQU_38490, PEQU_26653, PEQU_09172, PEQU_37292, PEQU_22800, PEQU_07730, PEQU_23149, PEQU_17171, PEQU_17724, PEQU_01764, PEQU_31383, PEQU_12255, PEQU_17091, PEQU_08886, PEQU_41900, PEQU_35074, PEQU_31411, PEQU_08395, PEQU_25659, PEQU_06139, PEQU_01251, PEQU_13998, PEQU_30358, PEQU_31789, PEQU_00955,
PEQU_04737, PEQU_09954, PEQU_24956, PEQU_26847, PEQU_16359, PEQU_37410, PEQU_34838, PEQU_36601, PEQU_16436, PEQU_35299, PEQU_15400, PEQU_34887, PEQU_07733, PEQU_00151, PEQU_19143, PEQU_20907, PEQU_39079, PEQU_11469, PEQU_13013, PEQU_12706, PEQU_42225, PEQU_37250, PEQU_19142, PEQU_07028, PEQU_39704,
PEQU_11623, PEQU_32395, PEQU_00114, PEQU_01462, PEQU_09671, PEQU_25793, PEQU_15041, PEQU_21655, PEQU_19783, PEQU_13381, PEQU_06133, PEQU_20537, PEQU_25444, PEQU_27038, PEQU_35521, PEQU_39523, PEQU_05701, PEQU_13670, PEQU_16689, PEQU_17144, PEQU_13286, PEQU_26440, PEQU_41263, PEQU_02222, PEQU_18594,
PEQU_13799, PEQU_16731, PEQU_22036, PEQU_23747, PEQU_16074, PEQU_25434, PEQU_26460, PEQU_09434, PEQU_22428, PEQU_17918, PEQU_01384, PEQU_07522, PEQU_06745, PEQU_08945, PEQU_09669, PEQU_02787, PEQU_15549, PEQU_30345, PEQU_25052, PEQU_01558, PEQU_26376, PEQU_22416, PEQU_12705, PEQU_38704, PEQU_01440,
PEQU_21663, PEQU_37044, PEQU_08947, PEQU_00291, PEQU_02055, PEQU_05287, PEQU_03234, PEQU_15059, PEQU_14851, PEQU_41941, PEQU_14243, PEQU_24337, PEQU_06330, PEQU_01925, PEQU_21543, PEQU_20353, PEQU_20125, PEQU_08109, PEQU_19291, PEQU_12524, PEQU_15518, PEQU_08582, PEQU_33971, PEQU_18326, PEQU_26842,
PEQU_09169, PEQU_40786, PEQU_24388, PEQU_15057, PEQU_23374, PEQU_37779, PEQU_08605, PEQU_13571, PEQU_16092, PEQU_06646, PEQU_35878, PEQU_20018, PEQU_08210, PEQU_20144, PEQU_13114, PEQU_25183, PEQU_11191, PEQU_33232, PEQU_21229, PEQU_11943, PEQU_02308, PEQU_33995, PEQU_38491, PEQU_11278, PEQU_18593,
PEQU_40598, PEQU_08156, PEQU_09643, PEQU_05048, PEQU_20536, PEQU_07382, PEQU_14846, PEQU_10122, PEQU_01193, PEQU_15935, PEQU_39046, PEQU_09715, PEQU_13980, PEQU_26467, PEQU_25235, PEQU_33799, PEQU_12733, PEQU_14785, PEQU_02107, PEQU_15248, PEQU_22690, PEQU_36337, PEQU_12532, PEQU_23811, PEQU_28218,
PEQU_17154, PEQU_23684, PEQU_05015, PEQU_10908, PEQU_05565, PEQU_05823, PEQU_09174, PEQU_40368, PEQU_21405, PEQU_03822, PEQU_00865, PEQU_30614, PEQU_03393, PEQU_21931, PEQU_39412, PEQU_38604, PEQU_40995, PEQU_15932, PEQU_06010, PEQU_32928, PEQU_19397, PEQU_06964, PEQU_30260, PEQU_11080, PEQU_08948,
PEQU_19724, PEQU_16994, PEQU_06671, PEQU_04355, PEQU_17888, PEQU_35829, PEQU_19383, PEQU_40146, PEQU_18524, PEQU_34327, PEQU_42142, PEQU_05564, PEQU_15155, PEQU_22902, PEQU_24191, PEQU_31375, PEQU_10773, PEQU_13414, PEQU_05511, PEQU_02328, PEQU_08610, PEQU_19147, PEQU_28037, PEQU_15099, PEQU_41327,
PEQU_09359, PEQU_05075, PEQU_27516, PEQU_27966, PEQU_32584, PEQU_39908, PEQU_14451, PEQU_07600, PEQU_10977, PEQU_40970, PEQU_37120, PEQU_21253, PEQU_10222, PEQU_11445, PEQU_42021, PEQU_40257, PEQU_04323, PEQU_35149, PEQU_31552, PEQU_03497, PEQU_13087, PEQU_17748, PEQU_32660, PEQU_26486, PEQU_06240,
PEQU_29823, PEQU_06896, PEQU_04381, PEQU_11701, PEQU_38065, PEQU_18331, PEQU_12841, PEQU_12129, PEQU_05059, PEQU_38584, PEQU_14425, PEQU_00308, PEQU_10030, PEQU_40910, PEQU_32661, PEQU_00055, PEQU_23628, PEQU_14555, PEQU_21633, PEQU_01941, PEQU_20534, PEQU_18974, PEQU_11984, PEQU_38713, PEQU_17999,
PEQU_12187, PEQU_05925, PEQU_16142, PEQU_21867, PEQU_37686, PEQU_23762, PEQU_07673, PEQU_09019, PEQU_05725, PEQU_00935, PEQU_38116, PEQU_23806, PEQU_37989, PEQU_18275, PEQU_29741, PEQU_27089, PEQU_36456, PEQU_19426, PEQU_21019, PEQU_07932, PEQU_32071, PEQU_21846, PEQU_19484, PEQU_24248, PEQU_21660,
PEQU_20947, PEQU_21388, PEQU_19261, PEQU_04395, PEQU_34707, PEQU_09646, PEQU_37115, PEQU_27275, PEQU_16406, PEQU_24949, PEQU_09701
